Peptidyl-diphthamide biosynthesis in Colletotrichum chlorophyti

Class: Protein modification. Proteins placed by automatic annotation (unreviewed entries).

Member: 2-(3-amino-3-carboxypropyl)histidine synthase (EC 2.5.1.108). Genes: CCHL11_03604 (A0A1Q8RSC9)
  L-histidyl-[translation elongation factor 2] + S-adenosyl-L-methionine = 2-[(3S)-amino-3-carboxypropyl]-L-histidyl-[translation elongation factor 2] + S-methyl-5'-thioadenosine + H(+) [RHEA:36783]
Member: diphthine methyl ester synthase (EC 2.1.1.314). Genes: CCHL11_00990 (A0A1Q8S7Y5)
  2-[(3S)-amino-3-carboxypropyl]-L-histidyl-[translation elongation factor 2] + 4 S-adenosyl-L-methionine = diphthine methyl ester-[translation elongation factor 2] + 4 S-adenosyl-L-homocysteine + 3 H(+) [RHEA:42652]
Member. Genes: CCHL11_03532 (A0A1Q8RSI9)
  2 [3Fe-4S](0)-[protein] + 2 Fe(2+)-[Dph3] + NADH = 2 [4Fe-4S](1+)-[protein] + 2 [Dph3] + NAD(+) + H(+) [RHEA:71239]
  [3Fe-4S](1+)-[protein] + Fe(2+)-[Dph3] = [3Fe-4S](0)-[protein] + Fe(3+)-[Dph3] [RHEA:71235]
Other members. Genes: CCHL11_01728 (A0A1Q8RVE6), CCHL11_07394 (A0A1Q8S698)
